MapMan bin: Solute transport > carrier-mediated transport > MFS superfamily > organic phosphate/glycerol-3-phosphate permease (G3P)
Species: Lactuca sativa
Database: MapMan bin assignment (PLAZA 5.0)
Identifier: 24.2.2.8
Parent bin: Solute transport > carrier-mediated transport > MFS superfamily

Genes assigned to this bin (6):
Lsat_1_v5_gn_2_129281, Lsat_1_v5_gn_8_144601, Lsat_1_v5_gn_8_144501, Lsat_1_v5_gn_9_52100, Lsat_1_v5_gn_8_144561, Lsat_1_v5_gn_5_94301
